Regulon: Rsa1.0_00069.1_g00006.1 targets
Species: Raphanus sativus
Database: PlantRegMap
Method: promoter motif matches that lie in conserved elements or pass the FunTFBS conservation filter

Targets with a functional binding site (FunTFBS) (114):
Rsa1.0_01648.1_g00005.1, Rsa1.0_00016.1_g00080.1, Rsa1.0_01857.1_g00008.1, Rsa1.0_00122.1_g00009.1, Rsa1.0_00075.1_g00006.1, Rsa1.0_01717.1_g00001.1, Rsa1.0_00020.1_g00042.1, Rsa1.0_03191.1_g00009.1, Rsa1.0_00378.1_g00008.1, Rsa1.0_00110.1_g00026.1, Rsa1.0_00514.1_g00002.1, Rsa1.0_00321.1_g00003.1, Rsa1.0_00915.1_g00022.1, Rsa1.0_00300.1_g00006.1, Rsa1.0_00991.1_g00023.1, Rsa1.0_02281.1_g00004.1, Rsa1.0_01166.1_g00005.1, Rsa1.0_01198.1_g00006.1, Rsa1.0_04164.1_g00003.1, Rsa1.0_00008.1_g00077.1, Rsa1.0_00017.1_g00083.1, Rsa1.0_00413.1_g00021.1, Rsa1.0_00514.1_g00003.1, Rsa1.0_01896.1_g00001.1, Rsa1.0_01108.1_g00001.1,
Rsa1.0_03315.1_g00002.1, Rsa1.0_01412.1_g00009.1, Rsa1.0_01771.1_g00005.1, Rsa1.0_03862.1_g00006.1, Rsa1.0_00366.1_g00006.1, Rsa1.0_00038.1_g00034.1, Rsa1.0_01081.1_g00006.1, Rsa1.0_05354.1_g00001.1, Rsa1.0_02327.1_g00003.1, Rsa1.0_00451.1_g00035.1, Rsa1.0_00006.1_g00031.1, Rsa1.0_00425.1_g00004.1, Rsa1.0_02766.1_g00004.1, Rsa1.0_03479.1_g00003.1, Rsa1.0_02020.1_g00001.1, Rsa1.0_03851.1_g00001.1, Rsa1.0_00008.1_g00003.1, Rsa1.0_04079.1_g00001.1, Rsa1.0_00457.1_g00038.1, Rsa1.0_00427.1_g00011.1, Rsa1.0_00848.1_g00021.1, Rsa1.0_01157.1_g00006.1, Rsa1.0_03191.1_g00010.1, Rsa1.0_01943.1_g00003.1, Rsa1.0_01491.1_g00005.1,
Rsa1.0_00164.1_g00003.1, Rsa1.0_00005.1_g00026.1, Rsa1.0_04396.1_g00005.1, Rsa1.0_01092.1_g00008.1, Rsa1.0_05705.1_g00002.1, Rsa1.0_04649.1_g00001.1, Rsa1.0_01237.1_g00008.1, Rsa1.0_00280.1_g00010.1, Rsa1.0_00050.1_g00029.1, Rsa1.0_00905.1_g00007.1, Rsa1.0_01104.1_g00022.1, Rsa1.0_00068.1_g00013.1, Rsa1.0_00323.1_g00004.1, Rsa1.0_00356.1_g00006.1, Rsa1.0_03779.1_g00001.1, Rsa1.0_00310.1_g00012.1, Rsa1.0_00571.1_g00022.1, Rsa1.0_00948.1_g00007.1, Rsa1.0_03427.1_g00001.1, Rsa1.0_00104.1_g00044.1, Rsa1.0_00991.1_g00022.1, Rsa1.0_03834.1_g00004.1, Rsa1.0_02022.1_g00007.1, Rsa1.0_00019.1_g00019.1, Rsa1.0_04848.1_g00001.1,
Rsa1.0_01883.1_g00003.1, Rsa1.0_02043.1_g00010.1, Rsa1.0_02593.1_g00007.1, Rsa1.0_02473.1_g00005.1, Rsa1.0_00331.1_g00017.1, Rsa1.0_00075.1_g00007.1, Rsa1.0_05937.1_g00002.1, Rsa1.0_00848.1_g00020.1, Rsa1.0_01411.1_g00005.1, Rsa1.0_06271.1_g00001.1, Rsa1.0_02020.1_g00003.1, Rsa1.0_00566.1_g00013.1, Rsa1.0_00116.1_g00009.1, Rsa1.0_00381.1_g00015.1, Rsa1.0_00035.1_g00027.1, Rsa1.0_00469.1_g00008.1, Rsa1.0_05482.1_g00002.1, Rsa1.0_00104.1_g00043.1, Rsa1.0_00300.1_g00005.1, Rsa1.0_00176.1_g00001.1, Rsa1.0_01981.1_g00005.1, Rsa1.0_03949.1_g00003.1, Rsa1.0_00371.1_g00016.1, Rsa1.0_00379.1_g00017.1, Rsa1.0_00903.1_g00007.1,
Rsa1.0_00066.1_g00015.1, Rsa1.0_05600.1_g00001.1, Rsa1.0_02808.1_g00003.1, Rsa1.0_00476.1_g00041.1, Rsa1.0_03044.1_g00001.1, Rsa1.0_00034.1_g00042.1, Rsa1.0_01029.1_g00019.1, Rsa1.0_03132.1_g00003.1, Rsa1.0_01105.1_g00008.1, Rsa1.0_03114.1_g00001.1, Rsa1.0_00269.1_g00040.1, Rsa1.0_00033.1_g00004.1, Rsa1.0_00448.1_g00007.1, Rsa1.0_05561.1_g00002.1

Targets with a motif in a conserved element (455):
Rsa1.0_00001.1_g00067.1 Rsa1.0_00001.1_g00069.1 Rsa1.0_00002.1_g00034.1 Rsa1.0_00002.1_g00064.1 Rsa1.0_00005.1_g00015.1 Rsa1.0_00006.1_g00043.1 Rsa1.0_00008.1_g00035.1 Rsa1.0_00009.1_g00031.1 Rsa1.0_00013.1_g00031.1 Rsa1.0_00015.1_g00018.1 Rsa1.0_00017.1_g00086.1 Rsa1.0_00017.1_g00116.1 Rsa1.0_00022.1_g00027.1 Rsa1.0_00025.1_g00030.1 Rsa1.0_00025.1_g00041.1 Rsa1.0_00025.1_g00046.1 Rsa1.0_00028.1_g00023.1 Rsa1.0_00028.1_g00026.1 Rsa1.0_00030.1_g00035.1 Rsa1.0_00034.1_g00011.1 Rsa1.0_00038.1_g00041.1 Rsa1.0_00039.1_g00020.1 Rsa1.0_00040.1_g00024.1 Rsa1.0_00045.1_g00005.1 Rsa1.0_00047.1_g00027.1
Rsa1.0_00047.1_g00035.1 Rsa1.0_00050.1_g00007.1 Rsa1.0_00055.1_g00006.1 Rsa1.0_00055.1_g00007.1 Rsa1.0_00055.1_g00019.1 Rsa1.0_00056.1_g00009.1 Rsa1.0_00056.1_g00014.1 Rsa1.0_00056.1_g00069.1 Rsa1.0_00064.1_g00036.1 Rsa1.0_00064.1_g00040.1 Rsa1.0_00065.1_g00009.1 Rsa1.0_00067.1_g00052.1 Rsa1.0_00069.1_g00038.1 Rsa1.0_00069.1_g00046.1 Rsa1.0_00071.1_g00023.1 Rsa1.0_00073.1_g00016.1 Rsa1.0_00078.1_g00008.1 Rsa1.0_00078.1_g00034.1 Rsa1.0_00079.1_g00035.1 Rsa1.0_00087.1_g00069.1 Rsa1.0_00087.1_g00107.1 Rsa1.0_00087.1_g00112.1 Rsa1.0_00088.1_g00013.1 Rsa1.0_00095.1_g00008.1 Rsa1.0_00096.1_g00028.1
Rsa1.0_00101.1_g00036.1 Rsa1.0_00107.1_g00011.1 Rsa1.0_00107.1_g00031.1 Rsa1.0_00107.1_g00032.1 Rsa1.0_00111.1_g00053.1 Rsa1.0_00112.1_g00016.1 Rsa1.0_00112.1_g00017.1 Rsa1.0_00114.1_g00027.1 Rsa1.0_00119.1_g00035.1 Rsa1.0_00122.1_g00025.1 Rsa1.0_00124.1_g00036.1 Rsa1.0_00128.1_g00010.1 Rsa1.0_00130.1_g00002.1 Rsa1.0_00136.1_g00018.1 Rsa1.0_00146.1_g00013.1 Rsa1.0_00157.1_g00010.1 Rsa1.0_00157.1_g00031.1 Rsa1.0_00168.1_g00022.1 Rsa1.0_00171.1_g00018.1 Rsa1.0_00175.1_g00003.1 Rsa1.0_00178.1_g00011.1 Rsa1.0_00178.1_g00012.1 Rsa1.0_00179.1_g00011.1 Rsa1.0_00179.1_g00041.1 Rsa1.0_00181.1_g00028.1
Rsa1.0_00184.1_g00012.1 Rsa1.0_00190.1_g00045.1 Rsa1.0_00192.1_g00036.1 Rsa1.0_00194.1_g00008.1 Rsa1.0_00196.1_g00008.1 Rsa1.0_00196.1_g00009.1 Rsa1.0_00201.1_g00009.1 Rsa1.0_00203.1_g00002.1 Rsa1.0_00204.1_g00013.1 Rsa1.0_00204.1_g00027.1 Rsa1.0_00204.1_g00028.1 Rsa1.0_00211.1_g00012.1 Rsa1.0_00211.1_g00028.1 Rsa1.0_00212.1_g00005.1 Rsa1.0_00215.1_g00012.1 Rsa1.0_00216.1_g00005.1 Rsa1.0_00217.1_g00011.1 Rsa1.0_00221.1_g00009.1 Rsa1.0_00226.1_g00012.1 Rsa1.0_00231.1_g00015.1 Rsa1.0_00251.1_g00014.1 Rsa1.0_00259.1_g00016.1 Rsa1.0_00269.1_g00009.1 Rsa1.0_00271.1_g00021.1 Rsa1.0_00275.1_g00023.1
Rsa1.0_00280.1_g00021.1 Rsa1.0_00284.1_g00009.1 Rsa1.0_00284.1_g00015.1 Rsa1.0_00288.1_g00020.1 Rsa1.0_00288.1_g00021.1 Rsa1.0_00293.1_g00018.1 Rsa1.0_00294.1_g00017.1 Rsa1.0_00302.1_g00018.1 Rsa1.0_00310.1_g00013.1 Rsa1.0_00320.1_g00006.1 Rsa1.0_00322.1_g00005.1 Rsa1.0_00329.1_g00041.1 Rsa1.0_00329.1_g00042.1 Rsa1.0_00336.1_g00018.1 Rsa1.0_00341.1_g00011.1 Rsa1.0_00343.1_g00001.1 Rsa1.0_00344.1_g00019.1 Rsa1.0_00350.1_g00016.1 Rsa1.0_00353.1_g00004.1 Rsa1.0_00354.1_g00018.1 Rsa1.0_00361.1_g00013.1 Rsa1.0_00362.1_g00019.1 Rsa1.0_00363.1_g00002.1 Rsa1.0_00367.1_g00014.1 Rsa1.0_00376.1_g00017.1
Rsa1.0_00382.1_g00007.1 Rsa1.0_00382.1_g00016.1 Rsa1.0_00383.1_g00013.1 Rsa1.0_00383.1_g00026.1 Rsa1.0_00386.1_g00022.1 Rsa1.0_00387.1_g00019.1 Rsa1.0_00394.1_g00026.1 Rsa1.0_00397.1_g00001.1 Rsa1.0_00401.1_g00011.1 Rsa1.0_00404.1_g00005.1 Rsa1.0_00409.1_g00011.1 Rsa1.0_00414.1_g00025.1 Rsa1.0_00419.1_g00021.1 Rsa1.0_00420.1_g00015.1 Rsa1.0_00421.1_g00014.1 Rsa1.0_00423.1_g00005.1 Rsa1.0_00432.1_g00010.1 Rsa1.0_00435.1_g00007.1 Rsa1.0_00437.1_g00003.1 Rsa1.0_00451.1_g00020.1 Rsa1.0_00458.1_g00010.1 Rsa1.0_00464.1_g00002.1 Rsa1.0_00471.1_g00021.1 Rsa1.0_00472.1_g00015.1 Rsa1.0_00472.1_g00016.1
Rsa1.0_00497.1_g00012.1 Rsa1.0_00504.1_g00007.1 Rsa1.0_00512.1_g00016.1 Rsa1.0_00514.1_g00001.1 Rsa1.0_00519.1_g00007.1 Rsa1.0_00526.1_g00015.1 Rsa1.0_00526.1_g00016.1 Rsa1.0_00542.1_g00006.1 Rsa1.0_00542.1_g00007.1 Rsa1.0_00546.1_g00019.1 Rsa1.0_00546.1_g00020.1 Rsa1.0_00549.1_g00003.1 Rsa1.0_00553.1_g00004.1 Rsa1.0_00573.1_g00006.1 Rsa1.0_00576.1_g00001.1 Rsa1.0_00580.1_g00009.1 Rsa1.0_00582.1_g00017.1 Rsa1.0_00591.1_g00004.1 Rsa1.0_00593.1_g00001.1 Rsa1.0_00599.1_g00002.1 Rsa1.0_00602.1_g00013.1 Rsa1.0_00611.1_g00004.1 Rsa1.0_00612.1_g00007.1 Rsa1.0_00615.1_g00012.1 Rsa1.0_00620.1_g00014.1
Rsa1.0_00621.1_g00002.1 Rsa1.0_00628.1_g00002.1 Rsa1.0_00628.1_g00003.1 Rsa1.0_00630.1_g00023.1 Rsa1.0_00642.1_g00017.1 Rsa1.0_00642.1_g00018.1 Rsa1.0_00646.1_g00005.1 Rsa1.0_00646.1_g00014.1 Rsa1.0_00650.1_g00005.1 Rsa1.0_00661.1_g00007.1 Rsa1.0_00661.1_g00021.1 Rsa1.0_00662.1_g00021.1 Rsa1.0_00671.1_g00011.1 Rsa1.0_00688.1_g00001.1 Rsa1.0_00688.1_g00005.1 Rsa1.0_00699.1_g00001.1 Rsa1.0_00706.1_g00019.1 Rsa1.0_00706.1_g00020.1 Rsa1.0_00722.1_g00003.1 Rsa1.0_00722.1_g00019.1 Rsa1.0_00725.1_g00005.1 Rsa1.0_00727.1_g00005.1 Rsa1.0_00741.1_g00005.1 Rsa1.0_00743.1_g00016.1 Rsa1.0_00743.1_g00017.1
Rsa1.0_00765.1_g00004.1 Rsa1.0_00779.1_g00003.1 Rsa1.0_00782.1_g00006.1 Rsa1.0_00786.1_g00013.1 Rsa1.0_00793.1_g00014.1 Rsa1.0_00798.1_g00009.1 Rsa1.0_00809.1_g00002.1 Rsa1.0_00811.1_g00003.1 Rsa1.0_00816.1_g00014.1 Rsa1.0_00816.1_g00024.1 Rsa1.0_00820.1_g00009.1 Rsa1.0_00821.1_g00002.1 Rsa1.0_00821.1_g00003.1 Rsa1.0_00869.1_g00009.1 Rsa1.0_00869.1_g00010.1 Rsa1.0_00877.1_g00005.1 Rsa1.0_00886.1_g00008.1 Rsa1.0_00890.1_g00018.1 Rsa1.0_00897.1_g00011.1 Rsa1.0_00899.1_g00007.1 Rsa1.0_00911.1_g00004.1 Rsa1.0_00911.1_g00006.1 Rsa1.0_00939.1_g00006.1 Rsa1.0_00940.1_g00018.1 Rsa1.0_00951.1_g00017.1
Rsa1.0_00953.1_g00013.1 Rsa1.0_00963.1_g00008.1 Rsa1.0_01022.1_g00009.1 Rsa1.0_01023.1_g00009.1 Rsa1.0_01027.1_g00004.1 Rsa1.0_01047.1_g00007.1 Rsa1.0_01063.1_g00003.1 Rsa1.0_01073.1_g00006.1 Rsa1.0_01079.1_g00003.1 Rsa1.0_01081.1_g00002.1 Rsa1.0_01081.1_g00003.1 Rsa1.0_01117.1_g00009.1 Rsa1.0_01117.1_g00010.1 Rsa1.0_01118.1_g00003.1 Rsa1.0_01125.1_g00006.1 Rsa1.0_01130.1_g00007.1 Rsa1.0_01149.1_g00013.1 Rsa1.0_01157.1_g00008.1 Rsa1.0_01182.1_g00022.1 Rsa1.0_01185.1_g00006.1 Rsa1.0_01185.1_g00012.1 Rsa1.0_01204.1_g00008.1 Rsa1.0_01206.1_g00007.1 Rsa1.0_01207.1_g00005.1 Rsa1.0_01220.1_g00007.1
Rsa1.0_01237.1_g00004.1 Rsa1.0_01265.1_g00001.1 Rsa1.0_01278.1_g00008.1 Rsa1.0_01281.1_g00003.1 Rsa1.0_01281.1_g00010.1 Rsa1.0_01295.1_g00010.1 Rsa1.0_01308.1_g00008.1 Rsa1.0_01308.1_g00009.1 Rsa1.0_01313.1_g00001.1 Rsa1.0_01337.1_g00003.1 Rsa1.0_01352.1_g00010.1 Rsa1.0_01355.1_g00016.1 Rsa1.0_01384.1_g00007.1 Rsa1.0_01404.1_g00003.1 Rsa1.0_01405.1_g00011.1 Rsa1.0_01409.1_g00004.1 Rsa1.0_01419.1_g00008.1 Rsa1.0_01422.1_g00009.1 Rsa1.0_01452.1_g00010.1 Rsa1.0_01461.1_g00003.1 Rsa1.0_01473.1_g00007.1 Rsa1.0_01484.1_g00008.1 Rsa1.0_01495.1_g00006.1 Rsa1.0_01495.1_g00007.1 Rsa1.0_01527.1_g00003.1
Rsa1.0_01534.1_g00010.1 Rsa1.0_01540.1_g00008.1 Rsa1.0_01573.1_g00001.1 Rsa1.0_01573.1_g00002.1 Rsa1.0_01579.1_g00005.1 Rsa1.0_01583.1_g00003.1 Rsa1.0_01603.1_g00009.1 Rsa1.0_01626.1_g00005.1 Rsa1.0_01643.1_g00008.1 Rsa1.0_01662.1_g00007.1 Rsa1.0_01668.1_g00010.1 Rsa1.0_01679.1_g00007.1 Rsa1.0_01692.1_g00004.1 Rsa1.0_01712.1_g00005.1 Rsa1.0_01715.1_g00002.1 Rsa1.0_01719.1_g00001.1 Rsa1.0_01722.1_g00006.1 Rsa1.0_01763.1_g00001.1 Rsa1.0_01763.1_g00005.1 Rsa1.0_01769.1_g00006.1 Rsa1.0_01827.1_g00005.1 Rsa1.0_01835.1_g00008.1 Rsa1.0_01838.1_g00007.1 Rsa1.0_01853.1_g00003.1 Rsa1.0_01875.1_g00005.1
Rsa1.0_01899.1_g00006.1 Rsa1.0_01930.1_g00004.1 Rsa1.0_01931.1_g00004.1 Rsa1.0_01941.1_g00006.1 Rsa1.0_01947.1_g00002.1 Rsa1.0_01949.1_g00008.1 Rsa1.0_01964.1_g00002.1 Rsa1.0_01966.1_g00001.1 Rsa1.0_01969.1_g00006.1 Rsa1.0_01987.1_g00002.1 Rsa1.0_01992.1_g00004.1 Rsa1.0_01992.1_g00005.1 Rsa1.0_01996.1_g00001.1 Rsa1.0_01998.1_g00004.1 Rsa1.0_02000.1_g00004.1 Rsa1.0_02005.1_g00005.1 Rsa1.0_02009.1_g00001.1 Rsa1.0_02020.1_g00005.1 Rsa1.0_02020.1_g00019.1 Rsa1.0_02027.1_g00003.1 Rsa1.0_02029.1_g00005.1 Rsa1.0_02034.1_g00006.1 Rsa1.0_02043.1_g00007.1 Rsa1.0_02068.1_g00011.1 Rsa1.0_02118.1_g00006.1
Rsa1.0_02168.1_g00001.1 Rsa1.0_02204.1_g00002.1 Rsa1.0_02212.1_g00009.1 Rsa1.0_02224.1_g00002.1 Rsa1.0_02268.1_g00002.1 Rsa1.0_02294.1_g00007.1 Rsa1.0_02365.1_g00009.1 Rsa1.0_02371.1_g00003.1 Rsa1.0_02409.1_g00002.1 Rsa1.0_02561.1_g00006.1 Rsa1.0_02579.1_g00007.1 Rsa1.0_02588.1_g00002.1 Rsa1.0_02588.1_g00003.1 Rsa1.0_02589.1_g00007.1 Rsa1.0_02589.1_g00008.1 Rsa1.0_02592.1_g00001.1 Rsa1.0_02593.1_g00002.1 Rsa1.0_02596.1_g00004.1 Rsa1.0_02601.1_g00001.1 Rsa1.0_02642.1_g00004.1 Rsa1.0_02643.1_g00001.1 Rsa1.0_02680.1_g00005.1 Rsa1.0_02735.1_g00003.1 Rsa1.0_02786.1_g00003.1 Rsa1.0_02786.1_g00004.1
Rsa1.0_02798.1_g00005.1 Rsa1.0_02910.1_g00005.1 Rsa1.0_02939.1_g00005.1 Rsa1.0_02944.1_g00002.1 Rsa1.0_02955.1_g00007.1 Rsa1.0_02985.1_g00005.1 Rsa1.0_03105.1_g00002.1 Rsa1.0_03141.1_g00006.1 Rsa1.0_03158.1_g00003.1 Rsa1.0_03181.1_g00001.1 Rsa1.0_03260.1_g00004.1 Rsa1.0_03271.1_g00003.1 Rsa1.0_03292.1_g00002.1 Rsa1.0_03294.1_g00006.1 Rsa1.0_03319.1_g00002.1 Rsa1.0_03381.1_g00004.1 Rsa1.0_03391.1_g00003.1 Rsa1.0_03410.1_g00004.1 Rsa1.0_03412.1_g00003.1 Rsa1.0_03434.1_g00006.1 Rsa1.0_03513.1_g00002.1 Rsa1.0_03524.1_g00004.1 Rsa1.0_03524.1_g00005.1 Rsa1.0_03532.1_g00001.1 Rsa1.0_03534.1_g00001.1
Rsa1.0_03572.1_g00005.1 Rsa1.0_03594.1_g00004.1 Rsa1.0_03662.1_g00001.1 Rsa1.0_03668.1_g00001.1 Rsa1.0_03741.1_g00003.1 Rsa1.0_03750.1_g00002.1 Rsa1.0_03761.1_g00001.1 Rsa1.0_03786.1_g00003.1 Rsa1.0_03842.1_g00003.1 Rsa1.0_03849.1_g00002.1 Rsa1.0_03892.1_g00001.1 Rsa1.0_03892.1_g00002.1 Rsa1.0_03922.1_g00001.1 Rsa1.0_04005.1_g00005.1 Rsa1.0_04081.1_g00003.1 Rsa1.0_04105.1_g00001.1 Rsa1.0_04134.1_g00001.1 Rsa1.0_04134.1_g00002.1 Rsa1.0_04238.1_g00003.1 Rsa1.0_04242.1_g00002.1 Rsa1.0_04315.1_g00005.1 Rsa1.0_04315.1_g00006.1 Rsa1.0_04379.1_g00003.1 Rsa1.0_04395.1_g00002.1 Rsa1.0_04395.1_g00003.1
Rsa1.0_04396.1_g00002.1 Rsa1.0_04396.1_g00003.1 Rsa1.0_04422.1_g00003.1 Rsa1.0_04422.1_g00004.1 Rsa1.0_04538.1_g00002.1 Rsa1.0_04573.1_g00004.1 Rsa1.0_04643.1_g00002.1 Rsa1.0_04646.1_g00003.1 Rsa1.0_04649.1_g00002.1 Rsa1.0_04649.1_g00003.1 Rsa1.0_04674.1_g00002.1 Rsa1.0_04700.1_g00002.1 Rsa1.0_04859.1_g00001.1 Rsa1.0_04888.1_g00001.1 Rsa1.0_04894.1_g00003.1 Rsa1.0_04894.1_g00004.1 Rsa1.0_05015.1_g00001.1 Rsa1.0_05043.1_g00002.1 Rsa1.0_05199.1_g00001.1 Rsa1.0_05217.1_g00002.1 Rsa1.0_05217.1_g00003.1 Rsa1.0_05387.1_g00003.1 Rsa1.0_05501.1_g00002.1 Rsa1.0_05509.1_g00005.1 Rsa1.0_05606.1_g00002.1
Rsa1.0_05612.1_g00003.1 Rsa1.0_05769.1_g00001.1 Rsa1.0_05785.1_g00001.1 Rsa1.0_05804.1_g00003.1 Rsa1.0_05884.1_g00002.1 Rsa1.0_05884.1_g00003.1 Rsa1.0_05909.1_g00002.1 Rsa1.0_05934.1_g00001.1 Rsa1.0_05947.1_g00003.1 Rsa1.0_05947.1_g00004.1 Rsa1.0_05974.1_g00002.1 Rsa1.0_06021.1_g00002.1 Rsa1.0_06124.1_g00001.1 Rsa1.0_06165.1_g00004.1 Rsa1.0_06246.1_g00001.1 Rsa1.0_06356.1_g00002.1 Rsa1.0_06408.1_g00002.1 Rsa1.0_06488.1_g00005.1 Rsa1.0_06489.1_g00002.1 Rsa1.0_06561.1_g00001.1 Rsa1.0_06582.1_g00001.1 Rsa1.0_06597.1_g00002.1 Rsa1.0_06599.1_g00001.1 Rsa1.0_06600.1_g00005.1 Rsa1.0_06803.1_g00003.1
Rsa1.0_06807.1_g00001.1 Rsa1.0_06807.1_g00002.1 Rsa1.0_06807.1_g00003.1 Rsa1.0_06996.1_g00001.1 Rsa1.0_07996.1_g00002.1
